Organism: Rattus norvegicus (translated from human by orthology)

Regulation collected from pathway and interaction resources:
1. A0A0G2JSI8 regulates transcription of [this gene product] [HTRIdb; PMID 20610535]
2. Esr1 regulates transcription of [this gene product] [HOCOMOCO, HTRIdb, PAZAR, DoRothEA confidence C; PMID 18414489]
3. Binding partners, no direction known: A0A0G2K8J9 [HINT, HuRI, IntAct; PMID 34133714, 25416956, 32296183]; A0A8I5ZTU1 [HINT, HuRI, IntAct; PMID 34133714, 25416956, 32296183]; A6HIY4 [HuRI, IntAct; PMID 32296183]; Krt31 [HINT, HuRI, IntAct; PMID 34133714, 25416956, 32296183]; Krt33a [HINT, HuRI, IntAct; PMID 34133714, 25416956, 32296183]; Krt40 [HuRI, IntAct; PMID 25416956, 32296183]; Krtap3-2 [HuRI, IntAct; PMID 32296183]; Otx1 [HuRI, IntAct; PMID 25416956, 32296183]; Skil [HPRD, SPIKE; PMID 15231748]

Target: A0A0G2K126
Identifier: A0A0G2K126